Peptidoglycan recycling in Mixta gaviniae

Class: Cell wall biogenesis. Proteins placed by automatic annotation (unreviewed entries).

Member: anhydro-N-acetylmuramic acid kinase (EC 2.7.1.170). Genes: anmK (C2E15_09945, A0A1X1DMA4)
  1,6-anhydro-N-acetyl-beta-muramate + ATP + H2O = N-acetyl-D-muramate 6-phosphate + ADP + H(+) [RHEA:24952]
Member: N-acetylmuramic acid 6-phosphate etherase (EC 4.2.1.126). Genes: murQ (C2E15_19470, A0A2L0IKE1)
  N-acetyl-D-muramate 6-phosphate + H2O = N-acetyl-D-glucosamine 6-phosphate + (R)-lactate [RHEA:26410]
Member: UDP-N-acetylmuramate L-alanyl-gamma-D-glutamyl-meso-2,6-diaminoheptanedioate ligase (EC 6.3.2.45). Genes: mpl (C2E15_18465, A0A2L0IK49)
  UDP-N-acetyl-alpha-D-muramate + L-alanyl-gamma-D-glutamyl-meso-2,6-diaminopimelate + ATP = UDP-N-acetyl-alpha-D-muramoyl-L-alanyl-gamma-D-glutamyl-meso-2,6-diaminopimelate + ADP + phosphate + H(+) [RHEA:29563]
Other members. Genes: nagZ (C2E15_08405, A0A1X1DCP4)
